A KEGG organism pathway
Organism: Betaproteobacteria bacterium GR16-43 (Prokaryotes > Bacteria > Betaproteobacteria > unclassified Betaproteobacteria)
Projected from a reference pathway through KEGG orthologs, so not all of it need apply to this organism.

## Reaction sequence 1
1) Phosphoenolpyruvate + CO2 => Oxaloacetate. Orthophosphate + Oxaloacetate <=> H2O + Phosphoenolpyruvate + CO2 (R00345, EC 4.1.1.31). Catalysed by phosphoenolpyruvate carboxylase: BWI17_05610.
2) Oxaloacetate <=> (S)-Malate. (S)-Malate + NAD+ <=> Oxaloacetate + NADH + H+ (R00342, EC 1.1.1.37). Catalysed by malate dehydrogenase: BWI17_17685.

## Further reactions
Pyruvate <=> Acetyl-CoA. 2 Reduced ferredoxin + Acetyl-CoA + CO2 + 2 H+ <=> 2 Oxidized ferredoxin + Pyruvate + CoA (R01196, EC 1.2.7.11). Catalysed by 2-oxoglutarate/2-oxoacid ferredoxin oxidoreductase subunit alpha: BWI17_16635; 2-oxoglutarate/2-oxoacid ferredoxin oxidoreductase subunit beta: BWI17_16630.
Pyruvate + Thiamin diphosphate => 2-(alpha-Hydroxyethyl)thiamine diphosphate. Pyruvate + Thiamin diphosphate <=> 2-(alpha-Hydroxyethyl)thiamine diphosphate + CO2 (R00014, EC 1.2.4.1). Catalysed by pyruvate dehydrogenase E1 component: BWI17_19765.
2-(alpha-Hydroxyethyl)thiamine diphosphate + Enzyme N6-(lipoyl)lysine <=> [Dihydrolipoyllysine-residue acetyltransferase] S-acetyldihydrolipoyllysine + Thiamin diphosphate (R03270, EC 1.2.4.1). Catalysed by pyruvate dehydrogenase E1 component: BWI17_19765.
Enzyme N6-(dihydrolipoyl)lysine <=> Enzyme N6-(lipoyl)lysine. Enzyme N6-(dihydrolipoyl)lysine + NAD+ <=> Enzyme N6-(lipoyl)lysine + NADH + H+ (R07618, EC 1.8.1.4). Catalysed by dihydrolipoyl dehydrogenase: BWI17_17500, BWI17_18835, BWI17_19775.
(S)-Malate <=> Pyruvate + CO2. (S)-Malate + NADP+ <=> Pyruvate + CO2 + NADPH + H+ (R00216, EC 1.1.1.40). Catalysed by malate dehydrogenase (oxaloacetate-decarboxylating)(NADP+): BWI17_15765, BWI17_19335.
Acetyl phosphate <=> Acetate. ATP + Acetate <=> ADP + Acetyl phosphate (R00315, EC 2.7.2.1). Catalysed by acetate kinase: BWI17_11860.
Pyruvate <=> Phosphoenolpyruvate. ATP + Pyruvate + H2O <=> AMP + Phosphoenolpyruvate + Orthophosphate (R00199, EC 2.7.9.2). Catalysed by pyruvate, water dikinase: BWI17_21985.
Phosphoenolpyruvate => Pyruvate. ATP + Pyruvate <=> ADP + Phosphoenolpyruvate (R00200, EC 2.7.1.40). Catalysed by pyruvate kinase: BWI17_08300.
Acetyl phosphate => Acetate. Acetyl phosphate + H2O <=> Acetate + Orthophosphate (R00317, EC 3.6.1.7). Catalysed by acylphosphatase: BWI17_19995.
Acetate <=> Acetyl adenylate. ATP + Acetate <=> Diphosphate + Acetyl adenylate (R00316, EC 6.2.1.1). Catalysed by acetyl-CoA synthetase: BWI17_05810, BWI17_20430, BWI17_20440.
Acetyl adenylate <=> Acetyl-CoA. Acetyl adenylate + CoA <=> AMP + Acetyl-CoA (R00236, EC 6.2.1.1). Catalysed by acetyl-CoA synthetase: BWI17_05810, BWI17_20430, BWI17_20440.
Acetyl-CoA => Acetoacetyl-CoA. 2 Acetyl-CoA <=> CoA + Acetoacetyl-CoA (R00238, EC 2.3.1.9). Catalysed by acetyl-CoA C-acetyltransferase: BWI17_01035, BWI17_04770, BWI17_17055, BWI17_21030.
Acetyl-CoA => (S)-Malate. (S)-Malate + CoA <=> Acetyl-CoA + H2O + Glyoxylate (R00472, EC 2.3.3.9). Catalysed by malate synthase: BWI17_06075.
Acetyl-CoA => Malonyl-CoA. ATP + Acetyl-CoA + HCO3- <=> ADP + Orthophosphate + Malonyl-CoA (R00742, EC 6.4.1.2). Catalysed by acetyl-CoA carboxylase, biotin carboxylase subunit: BWI17_05780; acetyl-CoA carboxylase carboxyl transferase subunit alpha: BWI17_12685; acetyl-CoA carboxylase carboxyl transferase subunit beta: BWI17_19085; acetyl-CoA carboxylase biotin carboxyl carrier protein: BWI17_05785.
Acetyl-CoA <=> Acetate. Acetyl-CoA + Propanoate <=> Acetate + Propanoyl-CoA (R00928, EC 2.8.3.1). Catalysed by propionate CoA-transferase: BWI17_16490, BWI17_21025.
Acetyl-CoA => alpha-Isopropylmalate. alpha-Isopropylmalate + CoA <=> Acetyl-CoA + 3-Methyl-2-oxobutanoic acid + H2O (R01213, EC 2.3.3.13). Catalysed by 2-isopropylmalate synthase: BWI17_20345.
Phosphoenolpyruvate => Pyruvate. Nucleoside triphosphate + Pyruvate <=> NDP + Phosphoenolpyruvate (R02320, EC 2.7.1.40). Catalysed by pyruvate kinase: BWI17_08300.
Oxaloacetate <=> Phosphoenolpyruvate. GTP + Oxaloacetate <=> GDP + Phosphoenolpyruvate + CO2 (R00431, EC 4.1.1.32). Catalysed by phosphoenolpyruvate carboxykinase (GTP): BWI17_10210.
Oxaloacetate <=> Phosphoenolpyruvate. ITP + Oxaloacetate <=> IDP + Phosphoenolpyruvate + CO2 (R00726, EC 4.1.1.32). Catalysed by phosphoenolpyruvate carboxykinase (GTP): BWI17_10210.
(S)-Malate <=> Fumarate. (S)-Malate <=> Fumarate + H2O (R01082, EC 4.2.1.2). Catalysed by fumarate hydratase, class I: BWI17_20485; fumarate hydratase, class II: BWI17_16190.
Acetaldehyde <=> Acetate. Acetaldehyde + NAD+ + H2O <=> Acetate + NADH + H+ (R00710, EC 1.2.1.3). Catalysed by aldehyde dehydrogenase (NAD+): BWI17_15565.
Ethanol <=> Acetaldehyde. Ethanol + NAD+ <=> Acetaldehyde + NADH + H+ (R00754, EC 1.1.1.1). Catalysed by S-(hydroxymethyl)glutathione dehydrogenase / alcohol dehydrogenase: BWI17_18685.
(R)-S-Lactoylglutathione => (R)-Lactate. (R)-S-Lactoylglutathione + H2O <=> Glutathione + (R)-Lactate (R01736, EC 3.1.2.6). Catalysed by hydroxyacylglutathione hydrolase: BWI17_13180.
(R)-S-Lactoylglutathione <=> Methylglyoxal. (R)-S-Lactoylglutathione <=> Glutathione + Methylglyoxal (R02530, EC 4.4.1.5). Catalysed by lactoylglutathione lyase: BWI17_03165, BWI17_15465.

## Other genes on the map
BWI17_09500: D-glycerate dehydrogenase [K00090; EC 1.1.1.79, 1.1.1.81, 1.1.1.215]
BWI17_02460: alpha-hydroxy-acid oxidizing enzyme [K29125; EC 1.1.5.15]

This pathway is Pyruvate metabolism - Betaproteobacteria bacterium GR16-43.
KEGG pathway beba00620
Class: Metabolism > Carbohydrate metabolism

## Modules complete in this genome
CAM (Crassulacean acid metabolism), dark (M00168)
